2041044.6 (emmamglass/ProbioticsAndWomensHealth): Butanoate metabolism
Organism: Eubacterium maltosivorans
8 reactions and 11 genes.
The model file names no subsystems; reactions are grouped by the subsystem or pathway that their identifiers have in BiGG, VMH, KEGG or MetaCyc, so a group may be only a fragment of its pathway.
Identifiers like emt:CPZ25_012155 are KEGG genes, often of other species, which seem to stand in for this genome's matching genes.

1. (S,S)-Butane-2,3-diol:NAD+ oxidoreductase, EC 1.1.1.76
   (S,S)-2,3-Butanediol + NAD <-> NADH + H+ + ACTN  (cytosol)
   Genes: emt:CPZ25_012155 or eel:EUBELI_00707 or rfs:C1I64_07255

2. Acetoin:NAD+ oxidoreductase, EC 1.1.1.-, 1.1.1.304, 1.1.1.5
   ACTN + NAD <-> DTYL + NADH + H+  (cytosol)
   Genes: emt:CPZ25_012155 or eel:EUBELI_00707 or rfs:C1I64_07255

3. (R)-Acetoin:NAD+ oxidoreductase, EC 1.1.1.303
   (-)-acetoin + NAD <-> NADH + H+ + DTYL  (cytosol)
   Genes: eel:EUBELI_00707 or rfs:C1I64_07255

4. (R,R)-Butane-2,3-diol:NAD+ oxidoreductase, EC 1.1.1.4
   BDOH + NAD <-> NADH + H+ + ACTN  (cytosol)
   Genes: eel:EUBELI_00707 or rfs:C1I64_07255

5. (S)-2-Hydroxy-2-Methyl-3-Oxobutanoate Carboxy-Lyase, EC 4.1.1.5
   H+ + (2S)-2-hydroxy-2-methyl-3-oxobutanoate -> CO2 + (-)-acetoin  (cytosol)
   Genes: emt:CPZ25_018455

6. Butanoyl-Coa:Phosphate Butanoyltransferase, EC 2.3.1.19
   Phosphate + Butyryl-CoA <-> Butanoylphosphate + CoA  (cytosol)
   Genes: ddf:DEFDS_1240 or cni:Calni_0776 or emt:CPZ25_010200 or emt:CPZ25_017115

7. RXN-8889, EC 2.8.3.-
   4-Hydroxybutanoate + Acetyl-CoA <-> 4-Hydroxybutyryl-CoA + Acetate  (cytosol)
   Genes: emt:CPZ25_019435 or med:MELS_0437

8. Vinylacetyl-CoA delta3-delta2-isomerase, EC 5.3.3.3
   3-Butenoyl-CoA <-> Crotonyl-CoA  (cytosol)
   Genes: emt:CPZ25_012290